Pathway: Peptidoglycan biosynthesis - Enterococcus innesii
KEGG pathway eie00550
Organism: Enterococcus innesii (Prokaryotes > Bacteria > Bacilli > Enterococcus)
Projected from a reference pathway through KEGG orthologs, so not all of it need apply to this organism.
Class: Metabolism > Glycan biosynthesis and metabolism

[Reactions]
* UDP-N-acetyl-alpha-D-glucosamine => UDP-N-acetyl-3-(1-carboxyvinyl)-D-glucosamine. Phosphoenolpyruvate + UDP-N-acetyl-alpha-D-glucosamine <=> UDP-N-acetyl-3-(1-carboxyvinyl)-D-glucosamine + Orthophosphate (R00660, EC 2.5.1.7). Catalysed by UDP-N-acetylglucosamine 1-carboxyvinyltransferase: murA_1 (ENLAB_08720), murA_2 (ENLAB_11510).
* UDP-N-acetyl-3-(1-carboxyvinyl)-D-glucosamine => UDP-N-acetylmuramate. UDP-N-acetylmuramate + NAD+ <=> UDP-N-acetyl-3-(1-carboxyvinyl)-D-glucosamine + NADH + H+ (R03191, EC 1.3.1.98). Catalysed by UDP-N-acetylmuramate dehydrogenase: murB (ENLAB_10210).
* UDP-N-acetylmuramate => UDP-N-acetylmuramoyl-L-alanine. ATP + UDP-N-acetylmuramate + L-Alanine <=> ADP + Orthophosphate + UDP-N-acetylmuramoyl-L-alanine (R03193, EC 6.3.2.8). Catalysed by UDP-N-acetylmuramate--alanine ligase: murC (ENLAB_02150).
* UDP-N-acetylmuramoyl-L-alanine => UDP-N-acetylmuramoyl-L-alanyl-D-glutamate. ATP + UDP-N-acetylmuramoyl-L-alanine + D-Glutamate <=> ADP + Orthophosphate + UDP-N-acetylmuramoyl-L-alanyl-D-glutamate (R02783, EC 6.3.2.9). Catalysed by UDP-N-acetylmuramoylalanine--D-glutamate ligase: murD (ENLAB_26580).
* UDP-N-acetylmuramoyl-L-alanyl-gamma-D-glutamyl-L-lysine + D-Alanyl-D-alanine => UDPMurNAc(oyl-L-Ala-D-gamma-Glu-L-Lys-D-Ala-D-Ala). ATP + UDP-N-acetylmuramoyl-L-alanyl-gamma-D-glutamyl-L-lysine + D-Alanyl-D-alanine <=> ADP + Orthophosphate + UDPMurNAc(oyl-L-Ala-D-gamma-Glu-L-Lys-D-Ala-D-Ala) (R04573, EC 6.3.2.10). Catalysed by UDP-N-acetylmuramoyl-tripeptide--D-alanyl-D-alanine ligase: murF (ENLAB_13030).
* UDPMurNAc(oyl-L-Ala-D-gamma-Glu-L-Lys-D-Ala-D-Ala) + di-trans,poly-cis-Undecaprenyl phosphate => MurAc(oyl-L-Ala-D-gamma-Glu-L-Lys-D-Ala-D-Ala)-diphospho-undecaprenol. UDPMurNAc(oyl-L-Ala-D-gamma-Glu-L-Lys-D-Ala-D-Ala) + di-trans,poly-cis-Undecaprenyl phosphate <=> UMP + MurAc(oyl-L-Ala-D-gamma-Glu-L-Lys-D-Ala-D-Ala)-diphospho-undecaprenol (R05629, EC 2.7.8.13). Catalysed by phospho-N-acetylmuramoyl-pentapeptide-transferase: mraY (ENLAB_26570).
* MurAc(oyl-L-Ala-D-gamma-Glu-L-Lys-D-Ala-D-Ala)-diphospho-undecaprenol => Undecaprenyl-diphospho-N-acetylmuramoyl-(N-acetylglucosamine)-L-alanyl-gamma-D-glutamyl-L-lysyl-D-alanyl-D-alanine. MurAc(oyl-L-Ala-D-gamma-Glu-L-Lys-D-Ala-D-Ala)-diphospho-undecaprenol + UDP-N-acetyl-alpha-D-glucosamine <=> Undecaprenyl-diphospho-N-acetylmuramoyl-(N-acetylglucosamine)-L-alanyl-gamma-D-glutamyl-L-lysyl-D-alanyl-D-alanine + UDP (R05662, EC 2.4.1.227). Catalysed by UDP-N-acetylglucosamine--N-acetylmuramyl-(pentapeptide) pyrophosphoryl-undecaprenol N-acetylglucosamine transferase: murG_2 (ENLAB_26590).
* Undecaprenyl-diphospho-N-acetylmuramoyl-(N-acetylglucosamine)-L-alanyl-gamma-D-glutamyl-L-lysyl-D-alanyl-D-alanine => Undecaprenyl-diphospho-N-acetylmuramoyl-(N-acetylglucosamine)-L-alanyl-D-isoglutaminyl-L-lysyl-D-alanyl-D-alanine. ATP + Undecaprenyl-diphospho-N-acetylmuramoyl-(N-acetylglucosamine)-L-alanyl-gamma-D-glutamyl-L-lysyl-D-alanyl-D-alanine + Ammonia <=> ADP + Orthophosphate + Undecaprenyl-diphospho-N-acetylmuramoyl-(N-acetylglucosamine)-L-alanyl-D-isoglutaminyl-L-lysyl-D-alanyl-D-alanine (R05030, EC 6.3.5.13). Catalysed by lipid II isoglutaminyl synthase (glutamine-hydrolysing): ENLAB_13500; lipid II isoglutaminyl synthase (glutamine-hydrolysing): murE_1 (ENLAB_13490).
* UDP-N-acetylmuramoyl-L-alanyl-D-glutamate => UDP-N-acetylmuramoyl-L-alanyl-gamma-D-glutamyl-meso-2,6-diaminopimelate. ATP + UDP-N-acetylmuramoyl-L-alanyl-D-glutamate + meso-2,6-Diaminoheptanedioate <=> ADP + Orthophosphate + UDP-N-acetylmuramoyl-L-alanyl-gamma-D-glutamyl-meso-2,6-diaminopimelate (R02788, EC 6.3.2.13). Catalysed by UDP-N-acetylmuramoyl-L-alanyl-D-glutamate--2,6-diaminopimelate ligase: murE_2 (ENLAB_14990).
* UDP-N-acetylmuramoyl-L-alanyl-gamma-D-glutamyl-meso-2,6-diaminopimelate + D-Alanyl-D-alanine => UDP-N-acetylmuramoyl-L-alanyl-D-glutamyl-6-carboxy-L-lysyl-D-alanyl-D-alanine. ATP + UDP-N-acetylmuramoyl-L-alanyl-gamma-D-glutamyl-meso-2,6-diaminopimelate + D-Alanyl-D-alanine <=> ADP + Orthophosphate + UDP-N-acetylmuramoyl-L-alanyl-D-glutamyl-6-carboxy-L-lysyl-D-alanyl-D-alanine (R04617, EC 6.3.2.10). Catalysed by UDP-N-acetylmuramoyl-tripeptide--D-alanyl-D-alanine ligase: murF.
* UDP-N-acetylmuramoyl-L-alanyl-D-glutamyl-6-carboxy-L-lysyl-D-alanyl-D-alanine + di-trans,poly-cis-Undecaprenyl phosphate => Undecaprenyl-diphospho-N-acetylmuramoyl-L-alanyl-D-glutamyl-meso-2,6-diaminopimeloyl-D-alanyl-D-alanine. UDP-N-acetylmuramoyl-L-alanyl-D-glutamyl-6-carboxy-L-lysyl-D-alanyl-D-alanine + di-trans,poly-cis-Undecaprenyl phosphate <=> UMP + Undecaprenyl-diphospho-N-acetylmuramoyl-L-alanyl-D-glutamyl-meso-2,6-diaminopimeloyl-D-alanyl-D-alanine (R05630, EC 2.7.8.13). Catalysed by phospho-N-acetylmuramoyl-pentapeptide-transferase: mraY.
* Undecaprenyl-diphospho-N-acetylmuramoyl-L-alanyl-D-glutamyl-meso-2,6-diaminopimeloyl-D-alanyl-D-alanine => Undecaprenyl-diphospho-N-acetylmuramoyl-(N-acetylglucosamine)-L-alanyl-D-glutamyl-meso-2,6-diaminopimeloyl-D-alanyl-D-alanine. Undecaprenyl-diphospho-N-acetylmuramoyl-L-alanyl-D-glutamyl-meso-2,6-diaminopimeloyl-D-alanyl-D-alanine + UDP-N-acetyl-alpha-D-glucosamine <=> Undecaprenyl-diphospho-N-acetylmuramoyl-(N-acetylglucosamine)-L-alanyl-D-glutamyl-meso-2,6-diaminopimeloyl-D-alanyl-D-alanine + UDP (R05032, EC 2.4.1.227). Catalysed by UDP-N-acetylglucosamine--N-acetylmuramyl-(pentapeptide) pyrophosphoryl-undecaprenol N-acetylglucosamine transferase: murG_2.
* UDP-N-acetyl-3-(1-carboxyvinyl)-D-glucosamine => UDP-N-acetylmuramate. UDP-N-acetylmuramate + NADP+ <=> UDP-N-acetyl-3-(1-carboxyvinyl)-D-glucosamine + NADPH + H+ (R03192, EC 1.3.1.98). Catalysed by UDP-N-acetylmuramate dehydrogenase: murB.
* D-Alanine <=> D-Alanyl-D-alanine. ATP + 2 D-Alanine <=> ADP + Orthophosphate + D-Alanyl-D-alanine (R01150, EC 6.3.2.4). Catalysed by D-alanine-D-alanine ligase: ddlA_1 (ENLAB_13040).
* di-trans,poly-cis-Undecaprenol => di-trans,poly-cis-Undecaprenyl phosphate. ATP + di-trans,poly-cis-Undecaprenol <=> ADP + di-trans,poly-cis-Undecaprenyl phosphate (R05626, EC 2.7.1.66). Catalysed by undecaprenol kinase: dgkA (ENLAB_03730).
* trans,trans-Farnesyl diphosphate => di-trans,poly-cis-Undecaprenyl diphosphate. trans,trans-Farnesyl diphosphate + 8 Isopentenyl diphosphate <=> di-trans,poly-cis-Undecaprenyl diphosphate + 8 Diphosphate (R06447, EC 2.5.1.31). Catalysed by undecaprenyl diphosphate synthase: uppS (ENLAB_28590).
* di-trans,poly-cis-Undecaprenyl diphosphate => di-trans,poly-cis-Undecaprenyl phosphate. di-trans,poly-cis-Undecaprenyl diphosphate + H2O <=> di-trans,poly-cis-Undecaprenyl phosphate + Orthophosphate (R05627, EC 3.6.1.27). Catalysed by undecaprenyl-diphosphatase: uppP (ENLAB_32020).

[Other genes on the map]
* ENLAB_00850: penicillin-binding protein 1A [K05366; EC 2.4.99.28, 3.4.16.4]
* ENLAB_14940: penicillin-binding protein 2A [K12555; EC 2.4.99.28, 3.4.16.4]
* ftsW_1 (ENLAB_00180): cell division protein FtsW [K03588; EC 2.4.99.28]
* ftsW_2 (ENLAB_02280): cell division protein FtsW [K03588; EC 2.4.99.28]
* rodA_1 (ENLAB_00190): rod shape-determining protein RodA [K05837; EC 2.4.99.28]
* rodA_2 (ENLAB_13260): rod shape-determining protein RodA [K05837; EC 2.4.99.28]
* ftsI_3 (ENLAB_31230): penicillin-binding protein 3 [K18149]
* dacC (ENLAB_28710): D-alanyl-D-alanine carboxypeptidase [K07258; EC 3.4.16.4]
* ENLAB_31140: hypothetical protein [K07260; EC 3.4.17.14]
* ENLAB_26740: hypothetical protein [K18866; EC 3.4.13.22, 3.4.17.14]
* mrcB (ENLAB_04160): transglycosylase [K03693]
* ftsI_2 (ENLAB_29180): penicillin-binding protein 2B [K00687]
* ftsI_1 (ENLAB_26560): cell division protein FtsI / penicillin-binding protein 2 [K12556]
* ftsI_4 (ENLAB_31930): cell division protein FtsI / penicillin-binding protein 2 [K12556]
